Organism: Solanum lycopersicum
Source: MapMan bin assignment (MapMan store resource 539)

Subgroup 1 (2):
LOC101249890, Solyc06g062940

Subgroup 2 (2):
LOC101253207, Solyc12g017310

MapMan bin: Protein homeostasis > ubiquitin-proteasome system > ubiquitin-fold protein conjugation > RUB/NEDD8 conjugation (neddylation) > RUB ligase E3 activities
Identifier: 19.2.2.3.4
Parent bin: Protein homeostasis > ubiquitin-proteasome system > ubiquitin-fold protein conjugation > RUB/NEDD8 conjugation (neddylation)
Child terms with annotated genes: Protein homeostasis > ubiquitin-proteasome system > ubiquitin-fold protein conjugation > RUB/NEDD8 conjugation (neddylation) > RUB ligase E3 activities > RUB ligase E3 protein (RBX1) (2); Protein homeostasis > ubiquitin-proteasome system > ubiquitin-fold protein conjugation > RUB/NEDD8 conjugation (neddylation) > RUB ligase E3 activities > RUB ligase E3 protein (DCN1) (2)
